Organism: Novosphingobium olei. Proteins placed by automatic annotation (unreviewed entries).

Sub-pathway: AMP from IMP
Step 1 of 2: adenylosuccinate synthase (EC 6.3.4.4). Genes: purA (HHL27_09420, A0A7Y0BQ45)
  IMP + L-aspartate + GTP = N(6)-(1,2-dicarboxyethyl)-AMP + GDP + phosphate + 2 H(+) [RHEA:15753]
Step 2 of 2: adenylosuccinate lyase (EC 4.3.2.2). Genes: HHL27_10870 (A0A7Y0BPV8)
  (2S)-2-[5-amino-1-(5-phospho-beta-D-ribosyl)imidazole-4-carboxamido]succinate = 5-amino-1-(5-phospho-beta-D-ribosyl)imidazole-4-carboxamide + fumarate [RHEA:23920]
  N(6)-(1,2-dicarboxyethyl)-AMP = fumarate + AMP [RHEA:16853]

Pathway: AMP biosynthesis via de novo pathway (purine metabolism) in Novosphingobium olei.
